A KEGG organism pathway
Organism: Dipodomys spectabilis (banner-tailed kangaroo rat) (Eukaryotes > Animals > Mammals > Rodents)
The steps and any description are KEGG's general ones. This genome's genes are matched to them by orthology.

Interactions and regulation (reference wiring, genes placed by orthology):
  Key: -> activation, -| inhibition, => induced expression, =| repressed expression, --- binding, -+- dissociation, ..> indirect effect, -/- lost interaction, ... state change.
  Calcium cation -> Prkca/Prkcb/Prkcg
  Acetylcholine -> Chrm2; Chrm4; Chrna7; Chrm1/Chrm3/Chrm5; Chrm5; Chrm3; Chrm1; Chrna7 group (Chrna7, Chrna4, Chrnb2, Chrna3, Chrnb4, Chrna6)
  Chrm2 -> Gnai2 group (Gnai2, Gnai3, Gnai1, Gnao1, Gnb1, Gnb2, Gnb4, Gnb5, Gng2, Gng3, Gng4, Gng5, Gng7, Gng8, Gng10, Gng11, Gng12, Gng13, Gngt1, Gngt2, 122115548 [GNG5], 122115891 [GNG5], 122122831 [GNG5], 122104437 [GNG10], 122113091 [GNG10])
  Gnai2 group -| Cacna1a/Cacna1b
  Chrm4 -> Gnai2 group
  Chrm1 -> Gnaq/Gna11
  Gnaq/Gna11 -> Plcb3 group (Plcb3, Plcb2, Plcb1, Plcb4)
  Plcb3 group -> D-myo-Inositol 1,4,5-trisphosphate; Diacylglycerol
  Diacylglycerol -> Prkca/Prkcb/Prkcg
  D-myo-Inositol 1,4,5-trisphosphate -> Itpr1/Itpr2/Itpr3
  Chrm3 -> Gnaq/Gna11
  Chrm5 -> Gnaq/Gna11
  Gnai2 group -> Kcnj3/Kcnj6; Pik3cg/Pik3r6/Pik3r5
  Gnai2 group -| Adcy1 group (Adcy1, Adcy2, Adcy3, Adcy4, Adcy5, Adcy6, Adcy7, Adcy8, Adcy9)
  Pik3cg/Pik3r6/Pik3r5 -> Hras/Kras/Nras (indirect effect)
  Hras/Kras/Nras -> Map2k1 (indirect effect)
  Map2k1 -> Mapk1/Mapk3 (phosphorylation)
  Mapk1/Mapk3 -> Fos
  Adcy1 group -> 3',5'-Cyclic AMP
  3',5'-Cyclic AMP -> Prkacb/Prkaca
  Prkacb/Prkaca -> Sodium cation/Calcium cation
  Prkacb/Prkaca -> Adcy1 group
  Prkacb/Prkaca -> Mapk1/Mapk3 (indirect effect)
  Sodium cation/Calcium cation -> Camk2g group (Camk2g, Camk2a, Camk2d, Camk2b, Camk4); Fyn
  Fyn -> Pik3cb group (Pik3cb, Pik3ca, Pik3cd, Pik3r2, Pik3r1, 122123339 [PIK3CA_B_D], 122108047 [PIK3R1_2_3])
  Pik3cb group -> Akt2/Akt1/Akt3 (phosphorylation)
  Akt2/Akt1/Akt3 -> Bcl2
  Camk2g group -> Mapk1/Mapk3 (indirect effect)
  Mapk1/Mapk3 -> Creb1 group (Creb1, Atf4, Creb3l3, Creb3l1, Creb3l2, Creb3l4, Creb3, Creb5) (indirect effect)
  Chrna7 group -> Jak2
  Jak2 -> Pik3cb group

Genes:
  Chat (122122332): choline O-acetyltransferase [K00623; EC 2.3.1.6]
  Pik3cb (122095294): phosphatidylinositol 4,5-bisphosphate 3-kinase catalytic subunit beta isoform [K00922; EC 2.7.1.153]
  Pik3ca (122107232): phosphatidylinositol 4,5-bisphosphate 3-kinase catalytic subunit alpha isoform [K00922; EC 2.7.1.153]
  Pik3cd (122121501): phosphatidylinositol 4,5-bisphosphate 3-kinase catalytic subunit delta isoform isoform X1 [K00922; EC 2.7.1.153]
  122123339: phosphatidylinositol 4,5-bisphosphate 3-kinase catalytic subunit delta isoform-like [K00922; EC 2.7.1.153]
  Ache (122113532): acetylcholinesterase [K01049; EC 3.1.1.7]
  Bcl2 (122119434): apoptosis regulator Bcl-2 isoform X1 [K02161]
  Pik3r2 (122100872): LOW QUALITY PROTEIN: phosphatidylinositol 3-kinase regulatory subunit beta [K02649]
  122108047: phosphoinositide-3-kinase regulatory subunit alpha/beta/delta [K02649]
  Pik3r1 (122117343): phosphatidylinositol 3-kinase regulatory subunit alpha isoform X1 [K02649]
  Prkca (122128350): protein kinase C alpha type [K02677; EC 2.7.11.13]
  Hras (122095011): GTPase HRas isoform X1 [K02833]
  Chrm1 (122105224): muscarinic acetylcholine receptor M1 [K04129]
  Chrm2 (122105971): muscarinic acetylcholine receptor M2 [K04130]
  Chrm3 (122112994): muscarinic acetylcholine receptor M3 [K04131]
  Chrm4 (122105184): muscarinic acetylcholine receptor M4 [K04132]
  Chrm5 (122114594): muscarinic acetylcholine receptor M5 [K04133]
  Cacna1a (122100293): LOW QUALITY PROTEIN: voltage-dependent P/Q-type calcium channel subunit alpha-1A [K04344]
  Prkacb (122104508): cAMP-dependent protein kinase catalytic subunit beta isoform X1 [K04345; EC 2.7.11.11]
  Prkaca (122119798): cAMP-dependent protein kinase catalytic subunit alpha isoform X1 [K04345; EC 2.7.11.11]
  Gng12 (122104327): guanine nucleotide-binding protein G(I)/G(S)/G(O) subunit gamma-12 [K04347]
  Map2k1 (122114391): dual specificity mitogen-activated protein kinase kinase 1 isoform X1 [K04368; EC 2.7.12.2]
  Mapk1 (122095844): mitogen-activated protein kinase 1 [K04371; EC 2.7.11.24]
  Mapk3 (122096287): mitogen-activated protein kinase 3 [K04371; EC 2.7.11.24]
  Atf4 (122123666): cyclic AMP-dependent transcription factor ATF-4 [K04374]
  Fos (122118881): proto-oncogene c-Fos [K04379]
  Jak2 (122124653): tyrosine-protein kinase JAK2 isoform X1 [K04447; EC 2.7.10.2]
  Akt2 (122097416): RAC-beta serine/threonine-protein kinase [K04456; EC 2.7.11.1]
  Akt1 (122101263): RAC-alpha serine/threonine-protein kinase [K04456; EC 2.7.11.1]
  Akt3 (122126696): RAC-gamma serine/threonine-protein kinase isoform X1 [K04456; EC 2.7.11.1]
  Camk2g (122116510): calcium/calmodulin-dependent protein kinase type II subunit gamma isoform X1 [K04515; EC 2.7.11.17]
  Camk2a (122118130): calcium/calmodulin-dependent protein kinase type II subunit alpha isoform X1 [K04515; EC 2.7.11.17]
  Camk2d (122123175): calcium/calmodulin-dependent protein kinase type II subunit delta isoform X1 [K04515; EC 2.7.11.17]
  Camk2b (122128054): calcium/calmodulin-dependent protein kinase type II subunit beta [K04515; EC 2.7.11.17]
  Gnao1 (122116328): guanine nucleotide-binding protein G(o) subunit alpha isoform X1 [K04534]
  Gnb1 (122127332): guanine nucleotide-binding protein G(I)/G(S)/G(T) subunit beta-1 [K04536]
  Gnb2 (122113749): guanine nucleotide-binding protein G(I)/G(S)/G(T) subunit beta-2 [K04537]
  Gnb4 (122099244): guanine nucleotide-binding protein subunit beta-4 [K04538]
  Gnb5 (122114508): guanine nucleotide-binding protein subunit beta-5 [K04539]
  Gng3 (122105120): guanine nucleotide-binding protein G(I)/G(S)/G(O) subunit gamma-3 [K04540]
  Gng4 (122113060): guanine nucleotide-binding protein G(I)/G(S)/G(O) subunit gamma-4 [K04541]
  Gng5 (122105860): guanine nucleotide-binding protein G(I)/G(S)/G(O) subunit gamma-5 [K04542]
  122115548: guanine nucleotide-binding protein G(I)/G(S)/G(O) subunit gamma-5-like [K04542]
  122115891: guanine nucleotide-binding protein G(I)/G(S)/G(O) subunit gamma-5-like [K04542]
  122122831: guanine nucleotide-binding protein G(I)/G(S)/G(O) subunit gamma-5-like [K04542]
  Gng7 (122099305): guanine nucleotide-binding protein G(I)/G(S)/G(O) subunit gamma-7 [K04543]
  Gng8 (122125901): guanine nucleotide-binding protein G(I)/G(S)/G(O) subunit gamma-8 [K04544]
  122104437: guanine nucleotide-binding protein G(I)/G(S)/G(O) subunit gamma-10 [K04545]
  122113091: guanine nucleotide-binding protein G(I)/G(S)/G(O) subunit gamma-10 [K04545]
  Gng10 (122121653): guanine nucleotide-binding protein G(I)/G(S)/G(O) subunit gamma-10 [K04545]
  Gng11 (122111861): guanine nucleotide-binding protein G(I)/G(S)/G(O) subunit gamma-11 [K04546]
  Gng13 (122101888): guanine nucleotide-binding protein G(I)/G(S)/G(O) subunit gamma-13 [K04547]
  Gngt1 (122111933): guanine nucleotide-binding protein G(T) subunit gamma-T1 [K04548]
  Gngt2 (122102139): guanine nucleotide-binding protein G(I)/G(S)/G(O) subunit gamma-T2 [K04549]
  Gnai2 (122095572): guanine nucleotide-binding protein G(i) subunit alpha-2 [K04630]
  Gnai3 (122105366): guanine nucleotide-binding protein G(i) subunit alpha-3 [K04630]
  Gnai1 (122111882): guanine nucleotide-binding protein G(i) subunit alpha-1 [K04630]
  Gnaq (122095118): guanine nucleotide-binding protein G(q) subunit alpha [K04634]
  Gna11 (122099338): guanine nucleotide-binding protein subunit alpha-11 [K04635]
  Chrna3 (122123377): nicotinic acetylcholine receptor alpha-3 [K04805]
  Chrna4 (122101798): nicotinic acetylcholine receptor alpha-4 [K04806]
  Chrna6 (122107667): nicotinic acetylcholine receptor alpha-6 [K04808]
  Chrna7 (122122998): neuronal acetylcholine receptor subunit alpha-7 [K04809]
  Chrnb2 (122109550): nicotinic acetylcholine receptor beta-2 [K04813]
  Chrnb4 (122123378): nicotinic acetylcholine receptor beta-4 [K04815]
  Cacna1b (122101285): voltage-dependent N-type calcium channel subunit alpha-1B [K04849]
  Cacna1d (122108123): voltage-dependent L-type calcium channel subunit alpha-1D [K04851]
  Cacna1f (122098776): voltage-dependent L-type calcium channel subunit alpha-1F isoform X1 [K04853]
  Cacna1s (122126705): voltage-dependent L-type calcium channel subunit alpha-1S [K04857]
  Kcnq1 (122102057): potassium voltage-gated channel KQT-like subfamily member 1 [K04926]
  Kcnq2 (122101809): potassium voltage-gated channel KQT-like subfamily member 2 [K04927]
  Kcnq3 (122125345): potassium voltage-gated channel KQT-like subfamily member 3 [K04928]
  Kcnq4 (122104906): potassium voltage-gated channel KQT-like subfamily member 4 [K04929]
  Kcnq5 (122113993): potassium voltage-gated channel KQT-like subfamily member 5 [K04930]
  Itpr1 (122108136): inositol 1,4,5-trisphosphate receptor type 1 isoform X1 [K04958]
  Itpr2 (122100994): inositol 1,4,5-trisphosphate receptor type 2 [K04959]
  Itpr3 (122111510): inositol 1,4,5-trisphosphate receptor type 3 isoform X1 [K04960]
  Kcnj2 (122098679): inward rectifier potassium channel 2 [K04996]
  Kcnj3 (122110819): G protein-activated inward rectifier potassium channel 1 [K04997]
  Kcnj4 (122119158): inward rectifier potassium channel 4 [K04998]
  Kcnj6 (122114287): G protein-activated inward rectifier potassium channel 2 [K05000]
  Kcnj12 (122103495): ATP-sensitive inward rectifier potassium channel 12 [K05005]
  Kcnj14 (122125876): ATP-sensitive inward rectifier potassium channel 14 [K05007]
  Fyn (122108458): tyrosine-protein kinase Fyn isoform X1 [K05703; EC 2.7.10.2]
  Plcb3 (122105124): 1-phosphatidylinositol 4,5-bisphosphate phosphodiesterase beta-3 [K05858; EC 3.1.4.11]
  Plcb2 (122114401): 1-phosphatidylinositol 4,5-bisphosphate phosphodiesterase beta-2 isoform X1 [K05858; EC 3.1.4.11]
  Plcb1 (122120299): 1-phosphatidylinositol 4,5-bisphosphate phosphodiesterase beta-1 isoform X1 [K05858; EC 3.1.4.11]
  Plcb4 (122120360): 1-phosphatidylinositol 4,5-bisphosphate phosphodiesterase beta-4 [K05858; EC 3.1.4.11]
  Camk4 (122118075): calcium/calmodulin-dependent protein kinase type IV [K05869; EC 2.7.11.17]
  Creb1 (122107322): cyclic AMP-responsive element-binding protein 1 isoform X1 [K05870]
  Gng2 (122106523): guanine nucleotide-binding protein G(I)/G(S)/G(O) subunit gamma-2 [K07826]
  Kras (122098841): GTPase KRas isoform X1 [K07827]
  Nras (122118367): GTPase NRas [K07828]
  Adcy1 (122128067): adenylate cyclase type 1 [K08041; EC 4.6.1.1]
  Adcy2 (122120987): adenylate cyclase type 2 [K08042; EC 4.6.1.1]
  Adcy3 (122122500): adenylate cyclase type 3 isoform X1 [K08043; EC 4.6.1.1]
  Adcy4 (122113375): adenylate cyclase type 4 [K08044; EC 4.6.1.1]
  Adcy5 (122097950): adenylate cyclase type 5 [K08045; EC 4.6.1.1]
  Adcy6 (122106258): adenylate cyclase type 6 isoform X1 [K08046; EC 4.6.1.1]
  Adcy7 (122119361): adenylate cyclase type 7 isoform X1 [K08047; EC 4.6.1.1]
  Adcy8 (122125337): adenylate cyclase type 8 isoform X1 [K08048; EC 4.6.1.1]
  Adcy9 (122123783): adenylate cyclase type 9 isoform X1 [K08049; EC 4.6.1.1]
  Creb5 (122112193): cyclic AMP-responsive element-binding protein 5 [K09047]
  Creb3l3 (122099328): cyclic AMP-responsive element-binding protein 3-like protein 3 [K09048]
  Creb3l1 (122105011): cyclic AMP-responsive element-binding protein 3-like protein 1 isoform X1 [K09048]
  Creb3l2 (122105949): cyclic AMP-responsive element-binding protein 3-like protein 2 isoform X1 [K09048]
  Creb3l4 (122109534): cyclic AMP-responsive element-binding protein 3-like protein 4 [K09048]
  Creb3 (122122893): cyclic AMP-responsive element-binding protein 3 isoform X1 [K09048]
  Slc5a7 (122121348): high affinity choline transporter 1 [K14387]
  Slc18a3 (122122381): vesicular acetylcholine transporter [K14636]
  Prkcb (122116145): protein kinase C beta type isoform X1 [K19662; EC 2.7.11.13]
  Prkcg (122110671): protein kinase C gamma type isoform X1 [K19663; EC 2.7.11.13]
  Pik3cg (122111901): phosphatidylinositol 4,5-bisphosphate 3-kinase catalytic subunit gamma isoform isoform X1 [K21289; EC 2.7.1.153]
  Pik3r6 (122119152): phosphoinositide 3-kinase regulatory subunit 6 [K21290]
  Pik3r5 (122120285): phosphoinositide 3-kinase regulatory subunit 5 [K21290]

Name of this pathway: Cholinergic synapse - Dipodomys spectabilis (banner-tailed kangaroo rat)
KEGG pathway dsp04725
Class: Organismal Systems > Nervous system
